UDP-alpha-D-glucuronate biosynthesis in Pontibaca methylaminivorans

Class: Nucleotide-sugar biosynthesis. Proteins placed by automatic annotation (unreviewed entries).

Sub-pathway: UDP-alpha-D-glucuronate from UDP-alpha-D-glucose
Step 1 of 1: UDP-glucose 6-dehydrogenase (EC 1.1.1.22). Genes: SAMN05421849_0158 (A0A1R3W8Z7)
  UDP-alpha-D-glucose + 2 NAD(+) + H2O = UDP-alpha-D-glucuronate + 2 NADH + 3 H(+) [RHEA:23596]
